S-adenosyl-L-methionine biosynthesis in Flagellimonas zhangzhouensis

Class: Amino-acid biosynthesis. Proteins placed by automatic annotation (unreviewed entries).

Sub-pathway: S-adenosyl-L-methionine from L-methionine
Step 1 of 1: methionine adenosyltransferase (EC 2.5.1.6). Genes: metK (SAMN04487892_2617, A0A1H2X683)
  L-methionine + ATP + H2O = S-adenosyl-L-methionine + phosphate + diphosphate [RHEA:21080]
